N(7)-methylguanine-tRNA biosynthesis in Sphingobium indicum UT26S

Class: tRNA modification. Proteins placed by automatic annotation (unreviewed entries).

Member: tRNA (guanine(46)-N(7))-methyltransferase (EC 2.1.1.33). Genes: trmB (SJA_C1-12120, D4Z0B4)
  guanosine(46) in tRNA + S-adenosyl-L-methionine = N(7)-methylguanosine(46) in tRNA + S-adenosyl-L-homocysteine [RHEA:42708]
